Organism: Arabidopsis thaliana
Source: MapMan bin assignment (PLAZA 5.0)

Biosynthesis (2):
EDS16, ICS2

Perception and signal transduction (4):
- AT4G26120 (Ankyrin repeat family protein / BTB/POZ domain-containing protein)
- NPR1 (regulatory protein (NPR1))
- NPR3 (NPR1-like protein 3)
- NPR4 (NPR1-like protein 4)

Conjugation and degradation (6):
AT4G10490, UGT74F2, AT4G10500, UGT74F1, PBS3, BSMT1

Transport (2):
- EDS5 (MATE efflux family protein)
- AT2G21340 (MATE efflux family protein)

MapMan bin: Phytohormone action > salicylic acid
Identifier: 11.8
Parent bin: Phytohormone action
Child terms with annotated genes: Phytohormone action > salicylic acid > biosynthesis (2); Phytohormone action > salicylic acid > perception and signal transduction (4); Phytohormone action > salicylic acid > conjugation and degradation (6); Phytohormone action > salicylic acid > transport (2)
